TRBV17
Organism: Homo sapiens
Evidence: text mining, prediction, high-throughput screens or automatic expansion of pathway diagrams; not curated as such by hand
Identifier: A0A087X0K7
Protein name: Probable non-functional T cell receptor beta variable 17

Text-mined or predicted regulation:
Transcription factors without a cited paper, each regulates transcription of TRBV17: CTCF [PAZAR, DoRothEA confidence D]